MapMan bin: Vesicle trafficking > endocytic trafficking > ESCRT-mediated sorting > ESCRT-III complex > associated component VPS60
Species: Tarenaya hassleriana
Database: MapMan bin assignment (PLAZA 5.0)
Identifier: 22.4.1.3.6
Parent bin: Vesicle trafficking > endocytic trafficking > ESCRT-mediated sorting > ESCRT-III complex

Genes assigned to this bin (1):
- THA.LOC104816475
